# Viral life cycle - HIV-1 - Streptomyces cathayae
KEGG pathway scay03250
Organism: Streptomyces cathayae (Prokaryotes > Bacteria > Actinomycetota > Streptomyces)
The steps and any description are KEGG's general ones. This genome's genes are matched to them by orthology.
Only part of this genome's gene assignments is listed here.
Class: Genetic Information Processing > Information processing in viruses

## Genes
  PYS65_18030: peptidylprolyl isomerase [K03767; EC 5.2.1.8]
